Organism: Paecilomyces variotii. Proteins placed by automatic annotation (unreviewed entries).

Member: glutamate synthase (NADH) (EC 1.4.1.14). Genes: C8Q69DRAFT_521286 (A0A443HTB9)
  2 L-glutamate + NAD(+) = L-glutamine + 2-oxoglutarate + NADH + H(+) [RHEA:13753]

Pathway: nitrogen metabolism (energy metabolism) in Paecilomyces variotii.
